MapMan bin: RNA processing > organelle machinery > pre-mRNA splicing > plastidial RNA splicing > group-II intron splicing > splicing factor (CRS1)
Species: Tripterygium wilfordii
Database: MapMan bin assignment (PLAZA 5.0)
Identifier: 16.11.4.1.1.8
Parent bin: RNA processing > organelle machinery > pre-mRNA splicing > plastidial RNA splicing > group-II intron splicing

Genes assigned to this bin (1):
- TWI74G1195
